One subsystem of EMBL GEMs Mesorhizobium ciceri biovar biserrulae WSM1271, a genome-scale metabolic model of Mesorhizobium ciceri biovar biserrulae WSM1271: 56 reactions and 36 genes.
The model file names no subsystems; reactions are grouped by the subsystem or pathway that their identifiers have in BiGG, VMH, KEGG or MetaCyc, so a group may be only a fragment of its pathway.

1. Acyl-CoA dehydrogenase (butanoyl-CoA), EC 1.3.99.3
   Butanoyl-CoA + FAD <-> Crotonoyl-CoA + FADH2  (cytosol)
   Genes: YP_004139332.1 or YP_004139648.1 or YP_004142576.1 or YP_004144205.1 or YP_004145061.1

2. 3-hydroxyacyl-CoA dehydratase (3-hydroxybutanoyl-CoA), EC 4.2.1.55
   (S)-3-Hydroxybutanoyl-CoA <-> Crotonoyl-CoA + H2O  (cytosol)
   Genes: YP_004139331.1 or YP_004140285.1 or YP_004143824.1 or YP_004145094.1

3. Acyl-CoA dehydrogenase (hexanoyl-CoA), EC 1.3.99.3
   FAD + Hexanoyl-CoA (n-C6:0CoA) <-> FADH2 + Trans-Hex-2-enoyl-CoA  (cytosol)
   Genes: YP_004139332.1 or YP_004139648.1 or YP_004142576.1 or YP_004144205.1 or YP_004145061.1

4. 3-hydroxyacyl-CoA dehydratase (3-hydroxyhexanoyl-CoA), EC 4.2.1.74
   (S)-3-Hydroxyhexanoyl-CoA <-> H2O + Trans-Hex-2-enoyl-CoA  (cytosol)
   Genes: YP_004139331.1 or YP_004143824.1 or YP_004145094.1

5. Acyl-CoA dehydrogenase (octanoyl-CoA), EC 1.3.99.3
   FAD + Octanoyl-CoA (n-C8:0CoA) <-> FADH2 + Trans-Oct-2-enoyl-CoA  (cytosol)
   Genes: YP_004139332.1 or YP_004139648.1 or YP_004144205.1 or YP_004145061.1

6. 3-hydroxyacyl-CoA dehydratase (3-hydroxyoctanoyl-CoA), EC 4.2.1.74
   (S)-3-Hydroxyoctanoyl-CoA <-> H2O + Trans-Oct-2-enoyl-CoA  (cytosol)
   Genes: YP_004139331.1 or YP_004143824.1 or YP_004145094.1

7. Acyl-CoA dehydrogenase (dodecanoyl-CoA), EC 1.3.99.3
   Dodecanoyl-CoA (n-C12:0CoA) + FAD -> Trans-Dodec-2-enoyl-CoA + FADH2  (cytosol)
   Genes: YP_004139332.1 or YP_004139648.1 or YP_004144205.1 or YP_004145061.1

8. 3-hydroxyacyl-CoA dehydratase (3-hydroxydodecanoyl-CoA), EC 4.2.1.74
   (S)-3-Hydroxydodecanoyl-CoA <-> Trans-Dodec-2-enoyl-CoA + H2O  (cytosol)
   Genes: YP_004139331.1 or YP_004143824.1 or YP_004145094.1

9. Acyl-CoA dehydrogenase (tetradecanoyl-CoA), EC 1.3.99.3
   FAD + Tetradecanoyl-CoA (n-C14:0CoA) <-> FADH2 + Trans-Tetradec-2-enoyl-CoA  (cytosol)
   Genes: YP_004139332.1 or YP_004139648.1 or YP_004144205.1 or YP_004145061.1

10. 3-cis-2-trans-enoyl-CoA isomerase, EC 5.3.3.8
   Tetradecenoyl-CoA (n-C14:1CoA) <-> Trans-Tetradec-2-enoyl-CoA  (cytosol)
   Genes: YP_004134598.1 or YP_004139331.1 or YP_004143824.1

11. 3-hydroxyacyl-CoA dehydratase (3-hydroxytetradecanoyl-CoA), EC 4.2.1.74
   (S)-3-Hydroxytetradecanoyl-CoA <-> H2O + Trans-Tetradec-2-enoyl-CoA  (cytosol)
   Genes: YP_004139331.1 or YP_004143824.1 or YP_004145094.1

12. Acyl-CoA dehydrogenase (octadecanoyl-CoA)
   FAD + Stearoyl-CoA (n-C18:0CoA) <-> FADH2 + Trans-Octadec-2-enoyl-CoA  (cytosol)
   Genes: YP_004139332.1 or YP_004139648.1 or YP_004144205.1 or YP_004145061.1

13. 3-cis-2-trans-enoyl-CoA isomerase, EC 5.3.3.8
   Octadecenoyl-CoA (n-C18:1CoA) <-> Trans-Octadec-2-enoyl-CoA  (cytosol)
   Genes: YP_004134598.1 or YP_004139331.1 or YP_004143824.1

14. 3-hydroxyacyl-CoA dehydratase (3-hydroxyoctadecanoyl-CoA), EC 4.2.1.134
   (S)-3-Hydroxyoctadecanoyl-CoA <-> H2O + Trans-Octadec-2-enoyl-CoA  (cytosol)
   Genes: YP_004139331.1 or YP_004143824.1

15. 3-cis-2-trans-enoyl-CoA isomerase, EC 5.3.3.8
   Hexadecenoyl-CoA (n-C16:1CoA) <-> Trans-Hexadec-2-enoyl-CoA  (cytosol)
   Genes: YP_004134598.1 or YP_004139331.1 or YP_004143824.1

16. Acyl-CoA dehydrogenase (hexadecanoyl-CoA), EC 1.3.99.3
   FAD + Palmitoyl-CoA (n-C16:0CoA) <-> FADH2 + Trans-Hexadec-2-enoyl-CoA  (cytosol)
   Genes: YP_004139332.1 or YP_004139648.1 or YP_004144205.1 or YP_004145061.1

17. 3-hydroxyacyl-CoA dehydratase (3-hydroxyhexadecanoyl-CoA), EC 4.2.1.74
   (S)-3-Hydroxyhexadecanoyl-CoA <-> H2O + Trans-Hexadec-2-enoyl-CoA  (cytosol)
   Genes: YP_004139331.1 or YP_004143824.1 or YP_004145094.1

18. Acetyl-CoA C-acetyltransferase, EC 2.3.1.9
   2 Acetyl-CoA <-> Acetoacetyl-CoA + CoA  (cytosol)
   Genes: YP_004140309.1 or YP_004140539.1 or YP_004144074.1 or YP_004145059.1

19. 3-hydroxyacyl-CoA dehydrogenase (acetoacetyl-CoA), EC 1.1.1.35
   Acetoacetyl-CoA + H+ + NADH <-> (S)-3-Hydroxybutanoyl-CoA + NAD+  (cytosol)
   Genes: YP_004140782.1 or YP_004141224.1

20. 3-hydroxyacyl-CoA dehydrogenase (acetoacetyl-CoA), EC 1.1.1.35
   (S)-3-Hydroxybutanoyl-CoA + NAD+ -> Acetoacetyl-CoA + H+ + NADH  (cytosol)
   Genes: YP_004134598.1 or YP_004140285.1 or YP_004141279.1

21. Acetyl-CoA C-acyltransferase (butanoyl-CoA) (r), EC 2.3.1.9
   Acetyl-CoA + Butanoyl-CoA <-> 3-Oxohexanoyl-CoA + CoA  (cytosol)
   Genes: YP_004145059.1

22. 3-hydroxyacyl-CoA dehydrogenase (3-oxohexanoyl-CoA), EC 1.1.1.35
   3-Oxohexanoyl-CoA + H+ + NADH <-> (S)-3-Hydroxyhexanoyl-CoA + NAD+  (cytosol)
   Genes: YP_004140782.1 or YP_004141224.1

23. 3-hydroxyacyl-CoA dehydrogenase (3-oxohexanoyl-CoA), EC 1.1.1.35
   (S)-3-Hydroxyhexanoyl-CoA + NAD+ -> 3-Oxohexanoyl-CoA + H+ + NADH  (cytosol)
   Genes: YP_004134598.1 or YP_004141279.1

24. Acetyl-CoA C-acyltransferase (hexanoyl-CoA) (r), EC 2.3.1.9
   Acetyl-CoA + Hexanoyl-CoA (n-C6:0CoA) <-> 3-Oxooctanoyl-CoA + CoA  (cytosol)
   Genes: YP_004145059.1

25. 3-hydroxyacyl-CoA dehydrogenase (3-oxooctanoyl-CoA), EC 1.1.1.35
   3-Oxooctanoyl-CoA + H+ + NADH <-> (S)-3-Hydroxyoctanoyl-CoA + NAD+  (cytosol)
   Genes: YP_004140782.1 or YP_004141224.1

26. 3-hydroxyacyl-CoA dehydrogenase (3-oxooctanoyl-CoA), EC 1.1.1.35
   (S)-3-Hydroxyoctanoyl-CoA + NAD+ -> 3-Oxooctanoyl-CoA + H+ + NADH  (cytosol)
   Genes: YP_004134598.1 or YP_004141279.1

27. Acetyl-CoA C-acyltransferase (octanoyl-CoA) (r), EC 2.3.1.9
   Acetyl-CoA + Octanoyl-CoA (n-C8:0CoA) <-> 3-Oxodecanoyl-CoA + CoA  (cytosol)
   Genes: YP_004145059.1

28. 3-hydroxyacyl-CoA dehydrogenase (3-oxodecanoyl-CoA), EC 1.1.1.35
   3-Oxodecanoyl-CoA + H+ + NADH <-> (S)-3-Hydroxydecanoyl-CoA + NAD+  (cytosol)
   Genes: YP_004140782.1 or YP_004141224.1

29. 3-hydroxyacyl-CoA dehydratase (3-hydroxydecanoyl-CoA), EC 4.2.1.74
   (S)-3-Hydroxydecanoyl-CoA <-> Trans-Dec-2-enoyl-CoA + H2O  (cytosol)
   Genes: YP_004139331.1 or YP_004143824.1 or YP_004145094.1

30. Acyl-CoA dehydrogenase (decanoyl-CoA), EC 1.3.99.3
   Decanoyl-CoA (n-C10:0CoA) + FAD <-> Trans-Dec-2-enoyl-CoA + FADH2  (cytosol)
   Genes: YP_004139332.1 or YP_004139648.1 or YP_004144205.1 or YP_004145061.1

31. 3-hydroxyacyl-CoA dehydrogenase (3-oxodecanoyl-CoA), EC 1.1.1.35
   (S)-3-Hydroxydecanoyl-CoA + NAD+ -> 3-Oxodecanoyl-CoA + H+ + NADH  (cytosol)
   Genes: YP_004134598.1 or YP_004141279.1

32. Acetyl-CoA C-acyltransferase (decanoyl-CoA) (r), EC 2.3.1.9
   3-Oxododecanoyl-CoA + CoA -> Acetyl-CoA + Decanoyl-CoA (n-C10:0CoA)  (cytosol)
   Genes: YP_004145059.1

33. Acetyl-CoA C-acyltransferase (dodecanoyl-CoA) (r), EC 2.3.1.9
   Acetyl-CoA + Dodecanoyl-CoA (n-C12:0CoA) <-> 3-Oxotetradecanoyl-CoA + CoA  (cytosol)
   Genes: YP_004145059.1

34. 3-hydroxyacyl-CoA dehydrogenase (3-oxotetradecanoyl-CoA), EC 1.1.1.35
   3-Oxotetradecanoyl-CoA + H+ + NADH <-> (S)-3-Hydroxytetradecanoyl-CoA + NAD+  (cytosol)
   Genes: YP_004140782.1 or YP_004141224.1

35. 3-hydroxyacyl-CoA dehydrogenase (3-oxotetradecanoyl-CoA), EC 1.1.1.35
   (S)-3-Hydroxytetradecanoyl-CoA + NAD+ -> 3-Oxotetradecanoyl-CoA + H+ + NADH  (cytosol)
   Genes: YP_004134598.1 or YP_004141279.1

36. Acetyl-CoA C-acyltransferase (tetradecanoyl-CoA) (r), EC 2.3.1.9
   Acetyl-CoA + Tetradecanoyl-CoA (n-C14:0CoA) <-> 3-Oxohexadecanoyl-CoA + CoA  (cytosol)
   Genes: YP_004145059.1

37. 3-hydroxyacyl-CoA dehydrogenase (3-oxohexadecanoyl-CoA), EC 1.1.1.35
   3-Oxohexadecanoyl-CoA + H+ + NADH <-> (S)-3-Hydroxyhexadecanoyl-CoA + NAD+  (cytosol)
   Genes: YP_004140782.1 or YP_004141224.1

38. 3-hydroxyacyl-CoA dehydrogenase (3-oxohexadecanoyl-CoA), EC 1.1.1.35
   (S)-3-Hydroxyhexadecanoyl-CoA + NAD+ -> 3-Oxohexadecanoyl-CoA + H+ + NADH  (cytosol)
   Genes: YP_004134598.1 or YP_004141279.1

39. Acetyl-CoA acyltransferase (hexadecanoyl-CoA), (r)
   3-Oxooctadecanoyl-CoA + CoA <-> Acetyl-CoA + Palmitoyl-CoA (n-C16:0CoA)  (cytosol)
   Genes: YP_004145059.1

40. Acetyl-CoA carboxylase, EC 6.4.1.2
   Acetyl-CoA + ATP + Bicarbonate -> ADP + H+ + Malonyl-CoA + Phosphate  (cytosol)
   Genes: (YP_004134394.1 and YP_004134395.1 and YP_004139674.1 and YP_004140712.1) or (YP_004134394.1 and YP_004139674.1 and YP_004140712.1 and YP_004142728.1) or (YP_004139674.1 and YP_004140712.1 and YP_004142727.1 and YP_004142728.1)

41. Malonyl-CoA-ACP transacylase, EC 2.3.1.86
   Acyl carrier protein + Malonyl-CoA <-> CoA + Malonyl-[acyl-carrier protein]  (cytosol)
   Genes: YP_004143911.1 or (YP_004143909.1 and YP_004143911.1)

42. Fatty acid biosynthesis (n-C12:0)
   Acetoacetyl-ACP + 14 H+ + 4 Malonyl-[acyl-carrier protein] + 10 NADPH -> 4 Acyl carrier protein + 4 CO2 + Dodecanoyl-ACP (n-C12:0ACP) + 5 H2O + 10 NADP+  (cytosol)
   Genes: (YP_004139235.1 and YP_004139236.1 and YP_004139237.1 and YP_004143910.1) or (YP_004139235.1 and YP_004139237.1 and YP_004143908.1 and YP_004143910.1) or (YP_004139236.1 and YP_004139237.1 and YP_004143138.1 and YP_004143910.1) or (YP_004139237.1 and YP_004143138.1 and YP_004143908.1 and YP_004143910.1)

43. Acetyl-CoA ACP transacylase, EC 2.3.1.86
   Acyl carrier protein + Acetyl-CoA <-> Acetyl-ACP + CoA  (cytosol)
   Genes: YP_004139236.1 or YP_004143621.1 or YP_004143908.1 or (YP_004143621.1 and YP_004143909.1)

44. Beta-ketoacyl-ACP synthase, EC 2.3.1.86
   Acetyl-ACP + H+ + Malonyl-[acyl-carrier protein] -> Acyl carrier protein + Acetoacetyl-ACP + CO2  (cytosol)
   Genes: YP_004139236.1 or YP_004139787.1 or YP_004142592.1 or YP_004143621.1 or YP_004143908.1

45. Fatty acid biosynthesis (n-C14:0)
   Acetoacetyl-ACP + 17 H+ + 5 Malonyl-[acyl-carrier protein] + 12 NADPH -> 5 Acyl carrier protein + 5 CO2 + 6 H2O + Myristoyl-ACP (n-C14:0ACP) + 12 NADP+  (cytosol)
   Genes: (YP_004139235.1 and YP_004139236.1 and YP_004139237.1 and YP_004143910.1) or (YP_004139235.1 and YP_004139237.1 and YP_004143908.1 and YP_004143910.1) or (YP_004139236.1 and YP_004139237.1 and YP_004143138.1 and YP_004143910.1) or (YP_004139237.1 and YP_004143138.1 and YP_004143908.1 and YP_004143910.1) or (YP_004140208.1 and YP_004142592.1 and YP_004143138.1 and YP_004144200.1)

46. Fatty acid biosynthesis (n-C14:1)
   Acetoacetyl-ACP + 16 H+ + 5 Malonyl-[acyl-carrier protein] + 11 NADPH -> 5 Acyl carrier protein + 5 CO2 + 6 H2O + 11 NADP+ + Cis-tetradec-7-enoyl-[acyl-carrier protein] (n-C14:1)  (cytosol)
   Genes: YP_004139235.1 and YP_004139236.1 and YP_004139237.1 and YP_004143138.1 and YP_004143910.1

47. Fatty acid biosynthesis (n-C16:0)
   Acetoacetyl-ACP + 20 H+ + 6 Malonyl-[acyl-carrier protein] + 14 NADPH -> 6 Acyl carrier protein + 6 CO2 + 7 H2O + 14 NADP+ + Palmitoyl-ACP (n-C16:0ACP)  (cytosol)
   Genes: (YP_004139235.1 and YP_004139236.1 and YP_004139237.1 and YP_004143910.1) or (YP_004139235.1 and YP_004139237.1 and YP_004143908.1 and YP_004143910.1) or (YP_004139236.1 and YP_004139237.1 and YP_004143138.1 and YP_004143910.1) or (YP_004139237.1 and YP_004143138.1 and YP_004143908.1 and YP_004143910.1) or (YP_004140208.1 and YP_004142592.1 and YP_004143138.1 and YP_004144200.1)

48. Fatty acid biosynthesis (n-C16:1)
   Acetoacetyl-ACP + 19 H+ + 6 Malonyl-[acyl-carrier protein] + 13 NADPH -> 6 Acyl carrier protein + 6 CO2 + 7 H2O + Cis-hexadec-9-enoyl-[acyl-carrier protein] (n-C16:1) + 13 NADP+  (cytosol)
   Genes: YP_004139235.1 and YP_004139236.1 and YP_004139237.1 and YP_004143138.1 and YP_004143910.1

49. Fatty acid biosynthesis (n-C18:1)
   Acetoacetyl-ACP + 22 H+ + 7 Malonyl-[acyl-carrier protein] + 15 NADPH -> 7 Acyl carrier protein + 7 CO2 + 8 H2O + 15 NADP+ + Cis-octadec-11-enoyl-[acyl-carrier protein] (n-C18:1)  (cytosol)
   Genes: (YP_004140208.1 and YP_004142592.1 and YP_004143138.1 and YP_004144200.1) or (YP_004139235.1 and YP_004139236.1 and YP_004139237.1 and YP_004143138.1 and YP_004143908.1 and YP_004143910.1)

50. 3-hydroxy-myristoyl-ACP synthesis
   Dodecanoyl-ACP (n-C12:0ACP) + 2 H+ + Malonyl-[acyl-carrier protein] + NADPH -> (R)-3-Hydroxytetradecanoyl-[acyl-carrier protein] + Acyl carrier protein + CO2 + NADP+  (cytosol)
   Genes: (YP_004139236.1 and YP_004143910.1) or (YP_004143908.1 and YP_004143910.1)

51. Beta-ketoacyl-ACP synthase (2), EC 2.3.1.180
   Acetyl-CoA + H+ + Malonyl-[acyl-carrier protein] -> Acetoacetyl-ACP + CO2 + CoA  (cytosol)
   Genes: YP_004143621.1 or YP_004143908.1

52. Malonyl-ACP decarboxylase, EC 4.1.1.87
   H+ + Malonyl-[acyl-carrier protein] -> Acetyl-ACP + CO2  (cytosol)
   Genes: YP_004139236.1 or YP_004139787.1 or YP_004143621.1 or YP_004143908.1

53. 3-hydroxyacyl-CoA dehydrogenase (3-oxododecanoyl-CoA), EC 1.1.1.35
   3-Oxododecanoyl-CoA + H+ + NADH <-> (S)-3-Hydroxydodecanoyl-CoA + NAD+  (cytosol)
   Genes: YP_004140782.1 or YP_004141224.1

54. 3-hydroxyacyl-CoA dehydrogenase (3-oxododecanoyl-CoA), EC 1.1.1.35
   (S)-3-Hydroxydodecanoyl-CoA + NAD+ -> 3-Oxododecanoyl-CoA + H+ + NADH  (cytosol)
   Genes: YP_004134598.1 or YP_004141279.1

55. 3-hydroxyacyl-CoA dehydrogenase (3-oxooctadecanoyl-CoA), peroxisomal, EC 1.1.1.35
   3-Oxooctadecanoyl-CoA + H+ + NADH <-> (S)-3-Hydroxyoctadecanoyl-CoA + NAD+  (cytosol)
   Genes: YP_004140782.1 or YP_004141224.1

56. 3-hydroxyacyl-CoA dehydrogenase (3-oxooctadecanoyl-CoA), EC 1.1.1.35
   (S)-3-Hydroxyoctadecanoyl-CoA + NAD+ -> 3-Oxooctadecanoyl-CoA + H+ + NADH  (cytosol)
   Genes: YP_004134598.1

Subsystem: Membrane Lipid Metabolism